Organism: Marchantia polymorpha
Source: MapMan bin assignment (MapMan store resource 538)

Genes assigned to this bin (1):
- mapoly0007s0122

MapMan bin: Amino acid metabolism > glutamate group amino acid biosynthesis > histidine > histidinol-phosphate aminotransferase
Identifier: 4.1.2.7
Parent bin: Amino acid metabolism > glutamate group amino acid biosynthesis > histidine
